superpathway of L-threonine biosynthesis

Organism: Cucumis sativus
Source: CucumberCyc enzyme list, placed on PMN pathways by enzyme name (computationally predicted pathway/genome database)

Identifier: THRESYN-PWY
Pathway class: L-threonine Biosynthesis
Sub-pathways: L-aspartate biosynthesis; L-threonine biosynthesis; L-homoserine biosynthesis
Evidence in the reference record: computational

Summary (from the reference record of this pathway):
In AraCyc: The gene(s) encoding for the enzymes involved in threonine biosynthesis in Arabidopsis thaliana and other plants have been cloned followed by subsequent enzyme purification and identification of their functions [PMID 009501134] [PMID 9636674] [PMID 10429206]. The computational assignments of enzymes and genes to the pathway remain to be validated. In the meantime, more information on curated enzymes from other species can be obtained by clicking on the unification link for this pathway in MetaCyc (see below).

Reactions in order:
[L-aspartate biosynthesis]
1. oxaloacetate + L-glutamate <=> L-aspartate + 2-oxoglutarate (EC 2.6.1.1; ASPAMINOTRANS-RXN)
   enzyme: aspartate transaminase, encoded by Cucsa.311430, Cucsa.207620, Cucsa.130390, Cucsa.251350, Cucsa.162690, Cucsa.097510
[L-homoserine biosynthesis]
2. L-aspartate + ATP => L-aspartyl-4-phosphate + ADP (EC 2.7.2.4; ASPARTATEKIN-RXN)
   enzyme: aspartate kinase, encoded by Cucsa.317690, Cucsa.237260
3. L-aspartyl-4-phosphate + NADPH + H+ <=> L-aspartate 4-semialdehyde + phosphate + NADP+ (EC 1.2.1.11; ASPARTATE-SEMIALDEHYDE-DEHYDROGENASE-RXN)
   enzyme: aspartate-semialdehyde dehydrogenase, encoded by Cucsa.392820
4. L-aspartate 4-semialdehyde + NAD(P)H + H+ => L-homoserine + NAD(P)+ (EC 1.1.1.3; HOMOSERDEHYDROG-RXN)
   enzyme: homoserine dehydrogenase, encoded by Cucsa.237260, Cucsa.142670
[L-threonine biosynthesis]
5. L-homoserine + ATP => H+ + O-phospho-L-homoserine + ADP (EC 2.7.1.39; HOMOSERKIN-RXN)
   enzyme: homoserine kinase, encoded by Cucsa.099780
6. O-phospho-L-homoserine + H2O => phosphate + L-threonine (EC 4.2.3.1; THRESYN-RXN)
   enzyme: threonine synthase, encoded by Cucsa.117200, Cucsa.155480

Genes (13): Cucsa.311430, Cucsa.207620, Cucsa.130390, Cucsa.251350, Cucsa.162690, Cucsa.097510, Cucsa.317690, Cucsa.237260, Cucsa.392820, Cucsa.142670, Cucsa.099780, Cucsa.117200, Cucsa.155480
